A KEGG organism pathway
Organism: Achromobacter seleniivolatilans (Prokaryotes > Bacteria > Betaproteobacteria > Achromobacter)
Genes are placed on KEGG's reference pathway by orthology. The organism may not use every step.

[Reaction sequence 1 (genes listed for only part of it)]
Step 1: D-Erythrose 4-phosphate <=> 4-Phospho-D-erythronate. Reaction R01825. No gene is listed for this step.
Step 2: 4-Phospho-D-erythronate <=> 2-Oxo-3-hydroxy-4-phosphobutanoate. Reaction R04210. No gene is listed for this step.
Step 3: 2-Oxo-3-hydroxy-4-phosphobutanoate <=> O-Phospho-4-hydroxy-L-threonine. O-Phospho-4-hydroxy-L-threonine + 2-Oxoglutarate <=> 2-Oxo-3-hydroxy-4-phosphobutanoate + L-Glutamate (R05085, EC 2.6.1.52). Catalysed by phosphoserine aminotransferase: serC (RAS12_14565).
Step 4: O-Phospho-4-hydroxy-L-threonine => 2-Amino-3-oxo-4-phosphonooxybutyrate. O-Phospho-4-hydroxy-L-threonine + NAD+ <=> 2-Amino-3-oxo-4-phosphonooxybutyrate + NADH + H+ (R05681, EC 1.1.1.262). Catalysed by 4-hydroxythreonine-4-phosphate dehydrogenase: pdxA (RAS12_14000).
Step 5: 2-Amino-3-oxo-4-phosphonooxybutyrate => 3-Amino-2-oxopropyl phosphate. 2-Amino-3-oxo-4-phosphonooxybutyrate <=> 3-Amino-2-oxopropyl phosphate + CO2 (R07406, EC 1.1.1.262). Catalysed by 4-hydroxythreonine-4-phosphate dehydrogenase: pdxA.
Step 6: 3-Amino-2-oxopropyl phosphate => Pyridoxine phosphate. 3-Amino-2-oxopropyl phosphate + 1-Deoxy-D-xylulose 5-phosphate <=> Pyridoxine phosphate + Orthophosphate + 2 H2O (R05838, EC 2.6.99.2). Catalysed by pyridoxine 5-phosphate synthase: RAS12_01800.
Step 7: Pyridoxine phosphate => Pyridoxal phosphate. Pyridoxine phosphate + Oxygen <=> Hydrogen peroxide + Pyridoxal phosphate (R00278, EC 1.4.3.5). Catalysed by pyridoxamine 5'-phosphate oxidase: pdxH (RAS12_17430).

[Further reactions]
- O-Phospho-4-hydroxy-L-threonine => 4-Hydroxy-L-threonine. O-Phospho-4-hydroxy-L-threonine + H2O <=> 4-Hydroxy-L-threonine + Orthophosphate (R05086, EC 4.2.3.1). Catalysed by threonine synthase: thrC (RAS12_13720).
- Pyridoxine <=> Pyridoxal. Pyridoxine + NADP+ <=> Pyridoxal + NADPH + H+ (R01708, EC 1.1.1.65). Catalysed by pyridoxine 4-dehydrogenase: RAS12_08325.
- Pyridoxal => Pyridoxal phosphate. ATP + Pyridoxal <=> ADP + Pyridoxal phosphate (R00174, EC 2.7.1.35). Catalysed by pyridoxine kinase: pdxK (RAS12_00220).
- Pyridoxine <=> Pyridoxal. Pyridoxine + Oxygen <=> Pyridoxal + Hydrogen peroxide (R01711, EC 1.4.3.5). Catalysed by pyridoxamine 5'-phosphate oxidase: pdxH.
- Pyridoxine => Pyridoxine phosphate. ATP + Pyridoxine <=> ADP + Pyridoxine phosphate (R01909, EC 2.7.1.35). Catalysed by pyridoxine kinase: pdxK.
- Pyridoxamine phosphate => Pyridoxal phosphate. Pyridoxamine phosphate + H2O + Oxygen <=> Pyridoxal phosphate + Ammonia + Hydrogen peroxide (R00277, EC 1.4.3.5). Catalysed by pyridoxamine 5'-phosphate oxidase: pdxH.
- Pyridoxamine <=> Pyridoxal. Pyridoxamine + H2O + Oxygen <=> Pyridoxal + Ammonia + Hydrogen peroxide (R01710, EC 1.4.3.5). Catalysed by pyridoxamine 5'-phosphate oxidase: pdxH.
- Pyridoxamine => Pyridoxamine phosphate. ATP + Pyridoxamine <=> ADP + Pyridoxamine phosphate (R02493, EC 2.7.1.35). Catalysed by pyridoxine kinase: pdxK.

The pathway described above: Vitamin B6 metabolism - Achromobacter seleniivolatilans
KEGG pathway asel00750
Class: Metabolism > Metabolism of cofactors and vitamins
